Fatty acid beta-oxidation in Kribbella solani

Class: Lipid metabolism. Proteins placed by automatic annotation (unreviewed entries).

Member: 3-hydroxyacyl-CoA dehydrogenase (EC 1.1.1.35). Genes: HDA44_001995 (A0A841DHN2), HDA44_002050 (A0A841DLY2)
  a (3S)-3-hydroxyacyl-CoA + NAD(+) = a 3-oxoacyl-CoA + NADH + H(+) [RHEA:22432]
